L-homocysteine biosynthesis in Litoreibacter ascidiaceicola

Class: Amino-acid biosynthesis. Proteins placed by automatic annotation (unreviewed entries).

Sub-pathway: L-homocysteine from S-adenosyl-L-homocysteine
Step 1 of 1: adenosylhomocysteinase (EC 3.13.2.1). Genes: ahcY (SAMN05444273_105223, A0A1M5AXC9)
  S-adenosyl-L-homocysteine + H2O = L-homocysteine + adenosine [RHEA:21708]
